Organism: Sinirhodobacter HNIBRBA609, genome GCF_027594485.1 (Alphaproteobacteria); 11 of 21 orthologous groups of one pathway present.

- TufA, Translation elongation factor EF-Tu, a GTPase (COG0050): O5O51_RS02660 (WP_218630887.1, 391 aa)
- Pth, Peptidyl-tRNA hydrolase (COG0193; EC 3.1.1.29): O5O51_RS09425 (WP_301653612.1, 226 aa)
- PrfA, Protein chain release factor RF1 (COG0216): O5O51_RS08635 (WP_218629773.1, 351 aa)
- Efp, Translation elongation factor P (EF-P)/translation initiation factor 5A (eIF-5A) (COG0231): O5O51_RS09510 (WP_218629613.1, 189 aa)
- Tsf, Translation elongation factor EF-Ts (COG0264): O5O51_RS07685 (WP_218629035.1, 303 aa)
- InfC, Translation initiation factor IF-3 (COG0290): O5O51_RS08725 (WP_260014809.1, 150 aa)
- InfA, Translation initiation factor IF-1 (COG0361): O5O51_RS03395 (WP_036636451.1, 72 aa)
- FusA, Translation elongation factor EF-G, a GTPase (COG0480): O5O51_RS02745 (WP_218630888.1, 707 aa)
- InfB, Translation initiation factor IF-2, a GTPase (COG0532): O5O51_RS15060 (WP_218630366.1, 842 aa)
- PrfB, Protein chain release factor PrfB (COG1186): O5O51_RS09015 (WP_260014723.1, 375 aa), O5O51_RS13630 (WP_218628904.1, 140 aa)
- PrfC, Peptide chain release factor RF-3 (COG4108): O5O51_RS04260 (WP_301654705.1, 531 aa)
Not found in this genome: SUI1 (COG0023), SUI2 (COG1093), GCD2 (COG1184), eRF1 (COG1503), GCD7 (COG1601), TIF6 (COG1976), EFB1 (COG2092), SelB (COG3276), TEF1 (COG5256), GCD11 (COG5257)

Pathway or system: Translation factors.
